IAA biosynthesis VI (via indole-3-acetamide)

Organism: Triticum turgidum
Source: Plant Reactome R-TTU-1119388; GO: obsolete indoleacetic acid biosynthetic process via tryptophan (GO:0009848)

Inferred computationally, by protein orthology, from the curated rice pathway; names of forms and residue numbers follow that pathway's proteins.

Part of: Hormone signaling, transport, and metabolism

Steps:

Reaction 1: indole acetamide hydrolase/amidase
Reaction: indole-3-acetamide + H2O -> IAA + NH3
Takes place in: cytosol
Enzyme or catalyst: Homologues of amidase family protein (LOC_OS04G02754.1), amidase activity (EC 3.5.1.4)
Where:
  IAA = indole-3-acetic acid
  Homologues of amidase family protein (LOC_OS04G02754.1) = any of TRITD2Av1G295370, TRITD2Bv1G265440, TRITD2Bv1G259450

Members (3): TRITD2Av1G295370, TRITD2Bv1G259450, TRITD2Bv1G265440